Pathway: Carbon fixation in photosynthetic organisms - Gulosibacter sediminis
KEGG pathway gsd00710
Organism: Gulosibacter sediminis (Prokaryotes > Bacteria > Actinomycetota > Gulosibacter)
Derived from the reference map by orthology, which does not show that the pathway is active here.
Class: Metabolism > Energy metabolism

## Reductive pentose phosphate cycle (Calvin cycle) (module M00165, partly present)
Step 1: CO2 + D-Ribulose 1,5-bisphosphate => 3-Phospho-D-glycerate. Reaction R00024. No gene is listed for this step.
Step 2: 3-Phospho-D-glycerate => 3-Phospho-D-glyceroyl phosphate. ATP + 3-Phospho-D-glycerate <=> ADP + 3-Phospho-D-glyceroyl phosphate (R01512, EC 2.7.2.3). Catalysed by phosphoglycerate kinase: M3M28_06560.
Step 3: 3-Phospho-D-glyceroyl phosphate => D-Glyceraldehyde 3-phosphate. D-Glyceraldehyde 3-phosphate + Orthophosphate + NAD+ <=> 3-Phospho-D-glyceroyl phosphate + NADH + H+ (R01061, EC 1.2.1.12). Catalysed by glyceraldehyde 3-phosphate dehydrogenase (phosphorylating): gap (M3M28_06565), M3M28_08030.
Step 4: D-Glyceraldehyde 3-phosphate <=> Glycerone phosphate (R01015, EC 5.3.1.1). Catalysed by triosephosphate isomerase (TIM): tpiA (M3M28_06555).
Step 5: D-Glyceraldehyde 3-phosphate + Glycerone phosphate => D-Fructose 1,6-bisphosphate. D-Fructose 1,6-bisphosphate <=> Glycerone phosphate + D-Glyceraldehyde 3-phosphate (R01068, EC 4.1.2.13). Catalysed by fructose-bisphosphate aldolase, class II: fbaA (M3M28_04760), M3M28_07560.
Step 6: D-Fructose 1,6-bisphosphate => D-Fructose 6-phosphate. D-Fructose 1,6-bisphosphate + H2O <=> D-Fructose 6-phosphate + Orthophosphate (R00762, EC 3.1.3.11). Catalysed by fructose-1,6-bisphosphatase II: glpX (M3M28_04765).
Step 7: D-Fructose 6-phosphate + D-Glyceraldehyde 3-phosphate <=> D-Erythrose 4-phosphate + D-Xylulose 5-phosphate (R01067, EC 2.2.1.1). Catalysed by transketolase: tkt (M3M28_06520), M3M28_01750, M3M28_01755.
Step 8: D-Erythrose 4-phosphate + Glycerone phosphate => Sedoheptulose 1,7-bisphosphate. Sedoheptulose 1,7-bisphosphate <=> Glycerone phosphate + D-Erythrose 4-phosphate (R01829, EC 4.1.2.13). Catalysed by fructose-bisphosphate aldolase, class II: fbaA, M3M28_07560.
Step 9: From the product of step 7: D-Erythrose 4-phosphate + D-Fructose 6-phosphate => Sedoheptulose 7-phosphate + D-Glyceraldehyde 3-phosphate. Sedoheptulose 7-phosphate + D-Glyceraldehyde 3-phosphate <=> D-Erythrose 4-phosphate + D-Fructose 6-phosphate (R08575, EC 2.2.1.2). Catalysed by transaldolase: tal (M3M28_06525).
Step 10: From the product of step 8: Sedoheptulose 1,7-bisphosphate => Sedoheptulose 7-phosphate. Reaction R01845. No gene is listed for this step.
Step 11: Sedoheptulose 7-phosphate + D-Glyceraldehyde 3-phosphate <=> D-Ribose 5-phosphate + D-Xylulose 5-phosphate (R01641, EC 2.2.1.1). Catalysed by transketolase: tkt, M3M28_01750, M3M28_01755.
Step 12: D-Ribose 5-phosphate <=> D-Ribulose 5-phosphate (R01056, EC 5.3.1.6). Catalysed by ribose 5-phosphate isomerase B: M3M28_03360.
Step 13: From the product of step 11: D-Xylulose 5-phosphate => D-Ribulose 5-phosphate. D-Ribulose 5-phosphate <=> D-Xylulose 5-phosphate (R01529, EC 5.1.3.1). Catalysed by ribulose-phosphate 3-epimerase: rpe (M3M28_06755).
Step 14: D-Ribulose 5-phosphate => D-Ribulose 1,5-bisphosphate. Reaction R01523. No gene is listed for this step.
